Organism: Magnolia biondii
Source: MapMan bin assignment (PLAZA 5.0)

Subcomplex (7):
MBI03_g05118_MAGBIO, MBI04_g12191_MAGBIO, MBI04_g35655_MAGBIO, MBI06_g02568_MAGBIO, MBI15_g06334_MAGBIO, MBI18_g21002_MAGBIO, MBI19_g22663_MAGBIO

MRNA adaptor activities (4):
MBI06_g08472_MAGBIO, MBI07_g07104_MAGBIO, MBI14_g18542_MAGBIO, MBI05_g10363_MAGBIO

Helicase (2):
MBI01_g27634_MAGBIO, MBI04_g06224_MAGBIO

Regulatory mRNA factor (4):
MBI14_g42908_MAGBIO, MBI17_g30523_MAGBIO, MBI17_g30524_MAGBIO, MBI04_g09718_MAGBIO

Regulatory mRNA factor (3):
MBI03_g42615_MAGBIO, MBI04_g07629_MAGBIO, MBI06_g12324_MAGBIO

MapMan bin: RNA processing > messenger ribonucleoparticle (mRNP) export > TREX/THO mRNP trafficking complex
Identifier: 16.10.1
Parent bin: RNA processing > messenger ribonucleoparticle (mRNP) export
Child terms with annotated genes: RNA processing > messenger ribonucleoparticle (mRNP) export > TREX/THO mRNP trafficking complex > THO subcomplex (7); RNA processing > messenger ribonucleoparticle (mRNP) export > TREX/THO mRNP trafficking complex > mRNA export adaptor activities (4); RNA processing > messenger ribonucleoparticle (mRNP) export > TREX/THO mRNP trafficking complex > helicase (UAP56) (2); RNA processing > messenger ribonucleoparticle (mRNP) export > TREX/THO mRNP trafficking complex > regulatory mRNA export factor (SDE5) (4); RNA processing > messenger ribonucleoparticle (mRNP) export > TREX/THO mRNP trafficking complex > regulatory mRNA export factor (ZC11A) (3)
